Organism: Pacificibacter maritimus. Proteins placed by automatic annotation (unreviewed entries).

Sub-pathway: GMP from guanine
Step 1 of 1: hypoxanthine phosphoribosyltransferase (EC 2.4.2.8); xanthine phosphoribosyltransferase (EC 2.4.2.22). Genes: gpt (EDD53_0935, A0A3N4UMC6)
  IMP + diphosphate = hypoxanthine + 5-phospho-alpha-D-ribose 1-diphosphate [RHEA:17973]
  GMP + diphosphate = guanine + 5-phospho-alpha-D-ribose 1-diphosphate [RHEA:25424]
  XMP + diphosphate = xanthine + 5-phospho-alpha-D-ribose 1-diphosphate [RHEA:10800]

Pathway: GMP biosynthesis via salvage pathway (purine metabolism) in Pacificibacter maritimus.
